L-phenylalanine biosynthesis in Dinoroseobacter shibae DFL 12 = DSM 16493

Class: Amino-acid biosynthesis. Proteins placed by automatic annotation (unreviewed entries).

Sub-pathway: phenylpyruvate from prephenate
Step 1 of 1: prephenate dehydratase (EC 4.2.1.51). Genes: pheA2 (Dshi_0653, A8LQB3)
  prephenate + H(+) = 3-phenylpyruvate + CO2 + H2O [RHEA:21648]
